Wybutosine-tRNA(Phe) biosynthesis in Melanocharis versteri

Class: tRNA modification. Proteins placed by automatic annotation (unreviewed entries).

Member: tRNA 4-demethylwyosine synthase (AdoMet-dependent) (EC 4.1.3.44). Genes: Tyw1 (MELVER_R02439, A0A7K7Z9Z7)
  N(1)-methylguanosine(37) in tRNA(Phe) + pyruvate + S-adenosyl-L-methionine = 4-demethylwyosine(37) in tRNA(Phe) + 5'-deoxyadenosine + L-methionine + CO2 + H2O [RHEA:36347]
Member: tRNA(Phe) 7-[(3-amino-3-carboxypropyl)-4-demethylwyosine(37)-N(4)]-methyltransferase (EC 2.1.1.282). Genes: Tyw3 (MELVER_R07285, A0A7K7ZQW9)
  4-demethyl-7-[(3S)-3-amino-3-carboxypropyl]wyosine(37) in tRNA(Phe) + S-adenosyl-L-methionine = 7-[(3S)-3-amino-3-carboxypropyl]wyosine(37) in tRNA(Phe) + S-adenosyl-L-homocysteine + H(+) [RHEA:36635]
Member: tRNA(Phe) [7-(3-amino-3-carboxypropyl)wyosine(37)-O]-methyltransferase (EC 2.1.1.290); tRNA(Phe) {7-[3-amino-3-(methoxycarbonyl)propyl]wyosine(37)-N}-methoxycarbonyltransferase (EC 2.3.1.231). Genes: Lcmt2 (MELVER_R04523, A0A7K7ZE42)
  7-[(3S)-3-amino-3-carboxypropyl]wyosine(37) in tRNA(Phe) + S-adenosyl-L-methionine = 7-[(3S)-(3-amino-3-methoxycarbonyl)propyl]wyosine(37) in tRNA(Phe) + S-adenosyl-L-homocysteine [RHEA:36903]
  7-[(3S)-(3-amino-3-methoxycarbonyl)propyl]wyosine(37) in tRNA(Phe) + S-adenosyl-L-methionine + CO2 = wybutosine(37) in tRNA(Phe) + S-adenosyl-L-homocysteine + 2 H(+) [RHEA:37119]
